CPT1C: predicted functional interactions
Reactome functional interaction network. Organism: Homo sapiens.

CPT1C has a predicted functional interaction (classifier score) with CRAT (0.89).